Vitamin B6 metabolism in Enterobacter sp. 638
Subsystem of KBase model GCF_000016325.1, a genome-scale metabolic model of Enterobacter sp. 638. It holds 12 reactions and 12 genes.
The model file names no subsystems; reactions are grouped by the subsystem or pathway that their identifiers have in BiGG, VMH, KEGG or MetaCyc, so a group may be only a fragment of its pathway.

reaction | equation | compartment | EC | gene rule | PMID
pyridoxine 5'-phosphate synthase | 1-deoxy-D-xylulose5-phosphate + 3-Amino-2-oxopropyl phosphate -> 2 H2O + Phosphate + H+ + Pyridoxine phosphate | cytosol | 2.6.99.2 | ENT638_RS15745 | -
ATP:pyridoxine 5'-phosphotransferase | ATP + Pyridoxol <-> ADP + H+ + Pyridoxine phosphate | cytosol | 2.7.1.-, 2.7.1.35 | ENT638_RS15230 and ENT638_RS21525 and ENT638_RS09395 | -
Pyridoxine 5-phosphate:oxygen oxidoreductase (deaminating) | O2 + Pyridoxine phosphate -> Pyridoxal phosphate + H2O2 | cytosol | 1.4.3.5 | ENT638_RS09385 | -
ATP:pyridoxal 5'-phosphotransferase | ATP + Pyridoxal <-> ADP + Pyridoxal phosphate + H+ | cytosol | 2.7.1.35 | ENT638_RS21525 and ENT638_RS15230 and ENT638_RS09395 | -
D-erythrose 4-phosphate:NAD+ oxidoreductase | H2O + NAD + D-Erythrose4-phosphate -> NADH + 2 H+ + 4-Phosphoerythronate | cytosol | 1.2.1.72 | (ENT638_RS10120 and ENT638_RS08700) or ENT638_RS17260 | -
4-phospho-D-erythronate:NAD+ 2-oxidoreductase | NAD + 4-Phosphoerythronate <-> NADH + H+ + 2-Oxo-3-hydroxy-4-phosphobutanoate | cytosol | 1.1.1.290 | ENT638_RS14780 | -
O-Phospho-4-hydroxy-L-threonine:2-oxoglutarate aminotransferase | 2-Oxoglutarate + 4-(Phosphonooxy)-threonine <-> L-Glutamate + 2-Oxo-3-hydroxy-4-phosphobutanoate | cytosol | 2.6.1.52 | ENT638_RS07460 | -
NAD-dependent threonine 4-phosphate dehydrogenase | NAD + 4-(Phosphonooxy)-threonine <-> NADH + H+ + 2-Amino-3-oxo-4-phosphonooxybutyrate | cytosol | 1.1.1.262 | ENT638_RS03135 | -
O-Phospho-4-hydroxy-L-threonine phospho-lyase (adding water) | H2O + 4-(Phosphonooxy)-threonine -> Phosphate + 4-Hydroxy-L-threonine | cytosol | 4.2.3.1 | ENT638_RS02960 | -
ATP:pyridoxal 5'-phosphotransferase | ATP + PM <-> ADP + H+ + Pyridoxamine phosphate | cytosol | 2.7.1.35 | ENT638_RS21525 and ENT638_RS15230 and ENT638_RS09395 | -
Pyridoxamine-5'-phosphate:oxygen oxidoreductase (deaminating) | H2O + O2 + Pyridoxamine phosphate -> NH3 + Pyridoxal phosphate + H2O2 | cytosol | 1.4.3.5 | ENT638_RS09385 | -
Pyridoxal 5-phosphate synthase | L-Glutamine + Glyceraldehyde3-phosphate + D-Ribulose5-phosphate -> 3 H2O + Phosphate + Pyridoxal phosphate + L-Glutamate + H+ | cytosol | - | - | -

Genes: ENT638_RS15745, ENT638_RS10120, ENT638_RS08700, ENT638_RS17260, ENT638_RS09385, ENT638_RS03135, ENT638_RS14780, ENT638_RS21525, ENT638_RS15230, ENT638_RS09395, ENT638_RS02960, ENT638_RS07460